D-gluconate degradation in Umbelopsis vinacea

Class: Carbohydrate acid metabolism. Proteins placed by automatic annotation (unreviewed entries).

Member: gluconokinase (EC 2.7.1.12). Genes: INT44_003987 (A0A8H7QAA8)
  D-gluconate + ATP = 6-phospho-D-gluconate + ADP + H(+) [RHEA:19433]
